Organism: Oryza brachyantha
Source: MapMan bin assignment (PLAZA 5.0)

Medium-chain acyl-ACP synthetase (1):
OB0208G10030

MapMan bin: Lipid metabolism > fatty acid biosynthesis > plastidial fatty acid synthase (ptFAS) system > elongation of exogenous fatty acid chains
Identifier: 5.1.4.6
Parent bin: Lipid metabolism > fatty acid biosynthesis > plastidial fatty acid synthase (ptFAS) system
Child terms with annotated genes: Lipid metabolism > fatty acid biosynthesis > plastidial fatty acid synthase (ptFAS) system > elongation of exogenous fatty acid chains > medium-chain acyl-ACP synthetase (1)
